Organism: Prasinoderma coloniale
Source: MapMan bin assignment (PLAZA 5.0)

Genes assigned to this bin (1):
- PRCOL_00006063

MapMan bin: Cell cycle organisation > cytokinesis > preprophase microtubule organization > microtubule-associated protein (MOR1)
Identifier: 13.4.1.1
Parent bin: Cell cycle organisation > cytokinesis > preprophase microtubule organization
